One subsystem of AGORA2 Lactobacillus versmoldensis DSM 14857 KCTC 3814, a genome-scale metabolic model of Lactobacillus versmoldensis DSM 14857 KCTC 3814, version 2.01: 6 reactions and 5 genes.
Reactions are grouped by the subsystem they have in other AGORA2 strains.

- Acetyl-CoA + L-glutamate -> N-acetyl-L-glutamate(2-) + CoA + H+ in the cytoplasm. N-acetylglutamate synthase (EC 2.3.1.1), encoded by FC27_RS04205. MetaNetX MNXR30582.
- N(2)-acetyl-L-ornithine + H2O <-> Acetate + Ornithine in the cytoplasm. Acetylornithine deacetylase, reversible (EC 3.5.1.14, 3.5.1.16), encoded by FC27_RS00870. MetaNetX MNXR30607.
- Carbamoyl phosphate + Ornithine <-> L-citrulline + H+ + phosphate in the cytoplasm. ornithine carbamoyltransferase (EC 2.1.3.3), encoded by FC27_RS00005. MetaNetX MNXR51003.
- H+ + Ornithine -> CO2 + Putrescine in the cytoplasm. Ornithine Decarboxylase (EC 4.1.1.17), encoded by FC27_RS03190. Rhea 22967; KEGG R00670; MetaNetX MNXR102209.
- 2-acetamido-5-oxopentanoate + NADP+ + phosphate <-> N-acetyl-L-gamma-glutamyl phosphate(3-) + H+ + NADPH in the cytoplasm. N-acetyl-g-glutamyl-phosphate reductase (EC 1.2.1.38), encoded by FC27_RS04210. MetaNetX MNXR571.
- L-Glutamate 5-semialdehyde -> 1-Pyrroline-5-carboxylate + H2O + H+ in the cytoplasm. L-Glutamate 5-Semialdehyde Dehydratase (Spontaneous), no gene assigned. Rhea 28237; KEGG R03314; MetaNetX MNXR99897.

Subsystem: Urea cycle